Organism: Paenalicyclobacillus ferrooxydans. Proteins placed by automatic annotation (unreviewed entries).

Sub-pathway: S-adenosyl-L-methionine from L-methionine
Step 1 of 1: methionine adenosyltransferase (EC 2.5.1.6). Genes: metK (AN477_14990, A0A0P9GQA0)
  L-methionine + ATP + H2O = S-adenosyl-L-methionine + phosphate + diphosphate [RHEA:21080]

Pathway: S-adenosyl-L-methionine biosynthesis (amino-acid biosynthesis) in Paenalicyclobacillus ferrooxydans.
